# DNA replication - Kyrpidia spormannii
KEGG pathway kyr03030
Organism: Kyrpidia spormannii (Prokaryotes > Bacteria > Bacilli > Kyrpidia)
Projected from a reference pathway through KEGG orthologs, so not all of it need apply to this organism.
Class: Genetic Information Processing > Replication and repair

Genes:
  CVV65_04540: hypothetical protein [K02342; EC 2.7.7.7]
  CVV65_12150: DNA polymerase III subunit alpha [K02337; EC 2.7.7.7]
  polC (CVV65_08705): PolC-type DNA polymerase III [K03763; EC 2.7.7.7]
  CVV65_00195: DNA polymerase III subunit gamma/tau [K02343; EC 2.7.7.7]
  holB (CVV65_00255): DNA polymerase III subunit delta' [K02341; EC 2.7.7.7]
  CVV65_10020: DNA polymerase III subunit delta [K02340; EC 2.7.7.7]
  CVV65_00010: DNA polymerase III subunit beta [K02338; EC 2.7.7.7]
  CVV65_16345: replicative DNA helicase [K02314; EC 5.6.2.3]
  CVV65_05335: DNA primase [K02316; EC 2.7.7.101]
  CVV65_16370: single-stranded DNA-binding protein [K03111]
  CVV65_12650: ribonuclease HI [K03469; EC 3.1.26.4]
  CVV65_09110: ribonuclease HII [K03470; EC 3.1.26.4]
  CVV65_12095: DNA polymerase I [K02335; EC 2.7.7.7]
  ligA (CVV65_14120): DNA ligase [K01972; EC 6.5.1.2]
